Cocaine addiction - Mustela nigripes (black-footed ferret)
KEGG pathway mnp05030
Organism: Mustela nigripes (black-footed ferret) (Eukaryotes > Animals > Mammals > Carnivora)
Projected from a reference pathway through KEGG orthologs, so not all of it need apply to this organism.
Class: Human Diseases > Substance dependence

Drug addiction is a chronic, relapsing disorder in which compulsive drug-seeking and drug-taking behavior persists despite serious negative consequences.There is strong evidence that the dopaminergic system that projects from the ventral tegmental area (VTA) of the midbrain to the nucleus accumbens (NAc), and to other forebrain sites, is the major substrate of reward and reinforcement for both natural rewards and addictive drugs. Cocaine binds strongly to the dopamine-reuptake transporter, preventing the reuptake of dopamine into the nerve terminal. Because of this blocking effect, dopamine remains at high concentrations in the synapse and continues to affect adjacent neurons, producing the characteristic cocaine "high." Activated D1 receptor activates the PKA signaling pathway, and this pathway plays a critical role in mediating the behavioral responses to cocaine administration. Cocaine-induced neuroadaptations, including dopamine depletion, may underlie craving and hedonic dysregulation.

## Interactions and regulation (reference wiring, genes placed by orthology)
- L-Glutamate activates GRM2/GRM3.
- GRM2/GRM3 activates GNAI3/GNAI2/GNAI1.
- GNAI3/GNAI2/GNAI1 inhibits ADCY5.
- ADCY5 activates 3',5'-Cyclic AMP.
- 3',5'-Cyclic AMP activates PRKACB/PRKACA.
- Dopamine activates DRD1 and DRD2.
- DRD2 activates GNAI3/GNAI2/GNAI1.
- DRD1 activates 132022063 [GNAS]/132022064 [GNAS]/132022829 [GNAS].
- 132022063 [GNAS]/132022064 [GNAS]/132022829 [GNAS] activates ADCY5.
- Cocaine (USP) inhibits SLC6A3.
- PRKACB/PRKACA activates CREB1 group (CREB1, ATF2, ATF4, CREB3L3, CREB3L2, CREB3, CREB3L4, CREB5, ATF6B, 132009003 [ATF4], 132008271 [CREB3], 132008517 [CREB3]).
- CREB1 group induces expression of 132008062 [PDYN]/132022692 [PDYN] and BDNF.
- GPSM1 inhibits GNAI3/GNAI2/GNAI1.
- RGS9 inhibits GNAI3/GNAI2/GNAI1.
- GRIN1 group (GRIN1, GRIN2A, GRIN2B, GRIN2C, GRIN2D, GRIN3A, GRIN3B) binds DLG4.
- CDK5R1 binds CDK5.
- CDK5 activates DLG4 and PPP1R1B by phosphorylation.
- PPP1R1B inhibits PRKACB/PRKACA.
- The complex of JUN + FOSB induces expression of GRIA2, NFKB1/RELA and CDK5.

## Genes
- 132006741: LOW QUALITY PROTEIN: amine oxidase [flavin-containing] A-like [K00274; EC 1.4.3.4]
- MAOB (132007773): amine oxidase [flavin-containing] B [K00274; EC 1.4.3.4]
- TH (132016827): tyrosine 3-monooxygenase [K00501; EC 1.14.16.2]
- DDC (132016099): aromatic-L-amino-acid decarboxylase isoform X1 [K01593; EC 4.1.1.28, 4.1.1.105]
- CDK5 (132014855): cyclin-dependent kinase 5 [K02090; EC 2.7.11.22]
- NFKB1 (132001757): nuclear factor NF-kappa-B p105 subunit isoform X1 [K02580]
- DRD1 (132027843): D(1A) dopamine receptor [K04144]
- DRD2 (132013000): D(2) dopamine receptor isoform X1 [K04145]
- PRKACB (132001064): cAMP-dependent protein kinase catalytic subunit beta isoform X1 [K04345; EC 2.7.11.11]
- PRKACA (132011072): cAMP-dependent protein kinase catalytic subunit alpha [K04345; EC 2.7.11.11]
- BDNF (132021809): brain-derived neurotrophic factor [K04355]
- 132009003: cyclic AMP-dependent transcription factor ATF-4-like [K04374]
- ATF4 (132019205): cyclic AMP-dependent transcription factor ATF-4 [K04374]
- JUN (132000935): transcription factor Jun [K04448]
- ATF2 (132013851): cyclic AMP-dependent transcription factor ATF-2 isoform X1 [K04450]
- GRM2 (132011375): metabotropic glutamate receptor 2 [K04605]
- GRM3 (132015982): metabotropic glutamate receptor 3 isoform X1 [K04606]
- GNAI3 (132001262): guanine nucleotide-binding protein G(i) subunit alpha-3 [K04630]
- GNAI2 (132011347): guanine nucleotide-binding protein G(i) subunit alpha-2 [K04630]
- GNAI1 (132015994): guanine nucleotide-binding protein G(i) subunit alpha-1 [K04630]
- 132022063: LOW QUALITY PROTEIN: guanine nucleotide-binding protein G(s) subunit alpha isoforms XLas-like [K04632]
- 132022064: guanine nucleotide-binding protein G(s) subunit alpha isoform X1 [K04632]
- 132022829: neuroendocrine secretory protein 55 [K04632]
- RELA (132018657): transcription factor p65 [K04735]
- SLC6A3 (132027708): sodium-dependent dopamine transporter [K05036]
- GRIA2 (132000814): glutamate receptor 2 isoform X1 [K05198]
- GRIN1 (132024208): glutamate receptor ionotropic, NMDA 1 isoform X1 [K05208]
- GRIN2A (132026908): glutamate receptor ionotropic, NMDA 2A [K05209]
- GRIN2B (132020616): glutamate receptor ionotropic, NMDA 2B [K05210]
- GRIN2C (132004461): glutamate receptor ionotropic, NMDA 2C isoform X1 [K05211]
- GRIN2D (132005170): glutamate receptor ionotropic, NMDA 2D [K05212]
- GRIN3A (132024546): glutamate receptor ionotropic, NMDA 3A [K05213]
- GRIN3B (132010691): LOW QUALITY PROTEIN: glutamate receptor ionotropic, NMDA 3B [K05214]
- CREB1 (132013496): cyclic AMP-responsive element-binding protein 1 isoform X1 [K05870]
- ADCY5 (132011863): adenylate cyclase type 5 isoform X1 [K08045; EC 4.6.1.1]
- SLC18A2 (132016810): synaptic vesicular amine transporter [K08155]
- SLC18A1 (132022054): chromaffin granule amine transporter [K08155]
- FOSB (132004933): protein FosB isoform X1 [K09029]
- CREB5 (132015844): cyclic AMP-responsive element-binding protein 5 isoform X1 [K09047]
- 132008271: cyclic AMP-responsive element-binding protein 3-like protein 1 [K09048]
- 132008517: cyclic AMP-responsive element-binding protein 3-like protein 1 [K09048]
- CREB3L3 (132009653): cyclic AMP-responsive element-binding protein 3-like protein 3 isoform X1 [K09048]
- CREB3L2 (132015669): cyclic AMP-responsive element-binding protein 3-like protein 2 isoform X1 [K09048]
- CREB3 (132024618): cyclic AMP-responsive element-binding protein 3 isoform X1 [K09048]
- CREB3L4 (132025947): cyclic AMP-responsive element-binding protein 3-like protein 4 isoform X1 [K09048]
- ATF6B (132017831): LOW QUALITY PROTEIN: cyclic AMP-dependent transcription factor ATF-6 beta [K09049]
- CDK5R1 (132003575): cyclin-dependent kinase 5 activator 1 [K11716]
- DLG4 (132003336): discs large protein 4 [K11828]
- RGS9 (132003573): regulator of G-protein signaling 9 [K13765]
- PPP1R1B (132003482): protein phosphatase 1 regulatory subunit 1B isoform X1 [K15494]
- GPSM1 (132024250): G-protein signaling modulator 1 [K15839]
- 132008062: proenkephalin-B-like [K15840]
- 132022692: proenkephalin-B-like [K15840]
